Organism: Kribbella antibiotica. Proteins placed by automatic annotation (unreviewed entries).

Member: beta-ketoacyl-[acyl-carrier-protein] synthase III (EC 2.3.1.180). Genes: fabH (E1263_01785, A0A4R4ZV72), fabH (E1263_22795, A0A4V2YPB1)
  malonyl-[ACP] + acetyl-CoA + H(+) = 3-oxobutanoyl-[ACP] + CO2 + CoA [RHEA:12080]
Member: 3-oxoacyl-[acyl-carrier-protein] reductase (EC 1.1.1.100). Genes: fabG (E1263_26300, A0A4R4ZAL4)
  a (3R)-hydroxyacyl-[ACP] + NADP(+) = a 3-oxoacyl-[ACP] + NADPH + H(+) [RHEA:17397]
Member: beta-ketoacyl-[acyl-carrier-protein] synthase I (EC 2.3.1.41); beta-ketoacyl-[acyl-carrier-protein] synthase II (EC 2.3.1.179). Genes: fabF (E1263_22805, A0A4R4ZJC6)
  a fatty acyl-[ACP] + malonyl-[ACP] + H(+) = a 3-oxoacyl-[ACP] + holo-[ACP] + CO2 [RHEA:22836]
  (9Z)-hexadecenoyl-[ACP] + malonyl-[ACP] + H(+) = 3-oxo-(11Z)-octadecenoyl-[ACP] + holo-[ACP] + CO2 [RHEA:55040]
Other members. Genes: acpP (E1263_22800, A0A4R4ZGD5), E1263_06540 (A0A4R4ZSB6)

Pathway: fatty acid biosynthesis (lipid metabolism) in Kribbella antibiotica.
